EMBL GEMs Actinomyces dentalis DSM 19115: Murein Recycling
Organism: Actinomyces dentalis DSM 19115
6 reactions and 8 genes.
The model file names no subsystems; reactions are grouped by the subsystem or pathway that their identifiers have in BiGG, VMH, KEGG or MetaCyc, so a group may be only a fragment of its pathway.

1. Murein L,D-endopeptidase (murein5px3p) (periplasm)
   H2O + Two disacharide linked murein units, pentapeptide corsslinked tripeptide (A2pm->A2pm) (middle of chain) -> Two linked disacharide pentapeptide and tripeptide murein units (uncrosslinked, middle of chain)  (periplasm)
   Genes: G446_RS0105625 or G446_RS0104740 or G446_RS18880

2. Murein lytic transglycosylase (murein4p3p) (periplasm)
   Two linked disacharide tetrapeptide and tripeptide murein units (uncrosslinked, middle of chain) -> N-Acetyl-D-glucosamine(anhydrous)N-Acetylmuramyl-tripeptide + N-Acetyl-D-glucosamine(anhydrous)N-Acetylmuramyl-tetrapeptide  (periplasm)

3. N-Acetyl-D-glucosamine(anhydrous)N-Acetylmuramyl-tripeptide amidase (periplasm)
   N-Acetyl-D-glucosamine(anhydrous)N-Acetylmuramyl-tripeptide + H2O -> L-alanine-D-glutamate-meso-2,6-diaminoheptanedioate + N-Acetyl-D-glucosamine(anhydrous)N-Acetylmuramic acid  (periplasm)

4. Tripeptide (LalaDgluMdap) transport via ABC system (periplasm)
   ATP [cytosol] + H2O [cytosol] + L-alanine-D-glutamate-meso-2,6-diaminoheptanedioate [periplasm] -> L-alanine-D-glutamate-meso-2,6-diaminoheptanedioate [cytosol] + ADP [cytosol] + H+ [cytosol] + Phosphate [cytosol]
   Genes: G446_RS0103675 and G446_RS0103680 and G446_RS0103700 and G446_RS0104700 and G446_RS0104705

5. UDP-N-acetylmuramate:L-alanyl-gamma-D-glutamyl-meso-diaminopimelate ligase
   L-alanine-D-glutamate-meso-2,6-diaminoheptanedioate + ATP + UDP-N-acetylmuramate -> ADP + H+ + Phosphate + UDP-N-acetylmuramoyl-L-alanyl-D-gamma-glutamyl-meso-2,6-diaminopimelate  (cytosol)

6. N-Acetyl-D-glucosamine(anhydrous)N-Acetylmuramyl-tetrapeptide L,D-carboxypeptidase (periplasmic)
   N-Acetyl-D-glucosamine(anhydrous)N-Acetylmuramyl-tetrapeptide + H2O -> D-Alanine + N-Acetyl-D-glucosamine(anhydrous)N-Acetylmuramyl-tripeptide  (periplasm)